EMBL GEMs Beijerinckia indica subsp indica ATCC 9039: Exchange and demand reactions
Organism: Beijerinckia indica subsp indica ATCC 9039
157 reactions.

Boundary reactions, extracellular space, both ways: D-Glucose; H2O; 2-Dehydro-D-gluconate; H+; 2-Phosphoglycolate; L-Leucine; 4-Hydroxybenzoate; Chloride; L-alanine-D-glutamate-meso-2,6-diaminoheptanedioate-D-alanine; L-Arabinose; Acetoacetate; Acetaldehyde; Acetate; Phosphate; Ammonium; 2-Oxoglutarate; L-Malate; L-Asparagine; L-Cysteine; D-Alanine; Glycine; L-Arginine; N-Acetyl-D-glucosamine(anhydrous)N-Acetylmuramic acid; D Arabinose; Fe3+; L-Aspartate; L-Phenylalanine; Arsenite; Arsenate; Potassium; L-Proline; Methanol; R R 2 3 Butanediol; Butanol; Butanesulfonate; Butanesulfonate; Butyrate (n-C4:0); Benzoate; Calcium; Choline sulfate; Citrate; Magnesium; Mn2+; Co2+; Zinc; Succinate; Formate; Oxalate; CO2; Cu2+; Cu+; O2; Cytidine; Diacetyl; Decanoate (n-C10:0); Deoxycytidine; Dodecanoate (n-C12:0); D-Lactate; Dimethyl sulfide; Dimethyl sulfoxide; 1-deoxy-D-xylulose; D-Galacturonate; Hexadecanoate (n-C16:0); Hexadecenoate (n-C16:1); Octadecanoate (n-C18:0); Octadecenoate (n-C18:1); Tetradecanoate (n-C14:0); Ethanesulfonate; Ethanesulfonate; Ethanol; H2; Fe2+; Enterochelin; D-Fructose; Fumarate; D-Galactose; Beta D-Galactose; D-Galactonate; D-Galactarate; D-Glucarate; D-Glucuronate; Glycerol 3-phosphate; Glycine betaine; Glycolate; Glycerol; Guanine; Hydrogen sulfide; Hexanesulfonate; L-Histidine; 4-Hydroxyphenylacetate; Hypoxanthine; Taurine; Isobutyrate; L-Isoleucine; Myo-Inositol; Isethionic acid; Isethionate; L-Lactate; D-Malate; Two linked disacharide pentapeptide murein units (uncrosslinked, middle of chain); Two disacharide linked murein units, pentapeptide crosslinked tetrapeptide (A2pm->D-ala) (middle of chain); Three disacharide linked murein units (pentapeptide crosslinked tetrapeptide (A2pm->D-ala) tetrapeptide corsslinked tetrapeptide (A2pm->D-ala)) (middle of chain); Two disacharide linked murein units, tetrapeptide corsslinked tetrapeptide (A2pm->D-ala) (middle of chain); Three disacharide linked murein units (tetrapeptide crosslinked tetrapeptide (A2pm->D-ala) & tetrapeptide corsslinked tetrapeptide (A2pm->D-ala)) (middle of chain); Two linked disacharide pentapeptide and tetrapeptide murein units (uncrosslinked, middle of chain); Two linked disacharide tetrapeptide murein units (uncrosslinked, middle of chain); Two linked disacharide tetrapeptide and tripeptide murein units (uncrosslinked, middle of chain); Two linked disacharide pentapeptide and tripeptide murein units (uncrosslinked, middle of chain); L-Methionine; Molybdate; Methanesulfonate; NMN; Nitrite; N Ribosylnicotinamide C11H15N2O5; Nitrate; Nitric oxide; Uridine; Oxaloacetate; Undecaprenyl diphosphate galactose-rhamnose-mannose-abequose-acetyl; Octanoate (n-C8:0); Orotate; Phthiocerol dimycocerosate A (Mtb); Propionate (n-C3:0); L-Prolinylglycine; Putrescine; Pyruvate; Quinate; Sulfate; Urate; L-Valine; Spermidine; Urea; Salmochelin-S4; D-Sorbitol; Shikimate; Sulfite; Sulfur; Sulfoacetate; Sulfoacetate; D-tartrate; Thymidine; Thymine; Toluene; Thiosulfate; Tetradecenoate (n-C14:1); Xylan (12 backbone units, 3 glcur side chain); Xylan (4 backbone units, 1 glcur side chain); Xylan (8 backbone units, 2 glcur side chain); D-Xylose.
Boundary reactions, cytosol, leaves the system: 2-Octaprenyl-6-hydroxyphenol; P-Cresol; 4-Hydroxy-benzyl alcohol; 5'-deoxyribose; Heme O; Lipoate (protein bound); Molybdate; Siroheme.